Organism: Zostera marina
Source: MapMan bin assignment (PLAZA 5.0)

Genes assigned to this bin (3):
- Zosma01g18270
- Zosma04g23890
- Zosma05g16110

MapMan bin: Cellular respiration > oxidative phosphorylation > cytochrome c reductase complex > component QCR6
Identifier: 2.4.3.5
Parent bin: Cellular respiration > oxidative phosphorylation > cytochrome c reductase complex
